Cellular respiration > oxidative phosphorylation > ATP synthase complex
Solanum lycopersicum, MapMan bin assignment (PLAZA 5.0)

Identifier: 2.4.6
Parent bin: Cellular respiration > oxidative phosphorylation
Child terms with annotated genes: Cellular respiration > oxidative phosphorylation > ATP synthase complex > membrane MF0 subcomplex (13); Cellular respiration > oxidative phosphorylation > ATP synthase complex > peripheral MF1 subcomplex (11); Cellular respiration > oxidative phosphorylation > ATP synthase complex > assembly (3)

Cellular respiration > oxidative phosphorylation > ATP synthase complex > membrane MF0 subcomplex (13):
Solyc07g026770.3, Solyc00g500302.1, Solyc02g021390.1, Solyc00g500173.1, Solyc08g065470.4, Solyc06g060080.2, Solyc06g042990.1, Solyc11g005050.2, Solyc06g005020.3, Solyc06g005010.1, LOC101248453, Solyc12g008730.3, atp4

Cellular respiration > oxidative phosphorylation > ATP synthase complex > peripheral MF1 subcomplex (11):
- LOC101244808 (ATP synthase subunit O, mitochondrial)
- LOC101248556 (ATP synthase subunit delta', mitochondrial)
- LOC101249170 (ATP synthase subunit beta, mitochondrial)
- LOC101250483 (ATP synthase subunit epsilon, mitochondrial)
- LOC101255896 (ATP synthase subunit epsilon, mitochondrial)
- LOC101260525 (ATP synthase subunit gamma, mitochondrial)
- LOC101264167 (ATP synthase subunit beta, mitochondrial)
- Solyc00g500345.1
- Solyc00g500358.1
- Solyc05g008460.4
- Solyc06g048430.4

Cellular respiration > oxidative phosphorylation > ATP synthase complex > assembly (3):
Solyc02g031770.4 LOC101266482 LOC101254148
